# Vesicle trafficking > post-Golgi trafficking > clathrin coated vesicle (CCV) machinery > AP-5 cargo adaptor complex > large subunit zeta (AP5Z)

Organism: Setaria italica
Source: MapMan bin assignment (PLAZA 5.0)

Genes assigned to this bin (2):
- Seita.3G017600
- Seita.7G246600

Identifier: 22.3.1.6.1
Parent bin: Vesicle trafficking > post-Golgi trafficking > clathrin coated vesicle (CCV) machinery > AP-5 cargo adaptor complex
